Organism: Candidatus Accumulibacter phosphatis. Proteins placed by automatic annotation (unreviewed entries).

Sub-pathway: CoA from (R)-pantothenate
Step 1 of 5: pantothenate kinase (EC 2.7.1.33). Genes: coaX (ACCUM_2332, A0A5S4EI20)
  (R)-pantothenate + ATP = (R)-4'-phosphopantothenate + ADP + H(+) [RHEA:16373]
Step 3 of 5: phosphopantothenoylcysteine decarboxylase (EC 4.1.1.36); phosphopantothenate--cysteine ligase (CTP) (EC 6.3.2.5). Genes: coaBC (ACCUM_3433, A0A5S4EP72)
  N-[(R)-4-phosphopantothenoyl]-L-cysteine + H(+) = (R)-4'-phosphopantetheine + CO2 [RHEA:16793]
  (R)-4'-phosphopantothenate + L-cysteine + CTP = N-[(R)-4-phosphopantothenoyl]-L-cysteine + CMP + diphosphate + H(+) [RHEA:19397]
Step 4 of 5: pantetheine-phosphate adenylyltransferase (EC 2.7.7.3). Genes: coaD (ACCUM_1081, A0A5S4ESR8)
  (R)-4'-phosphopantetheine + ATP + H(+) = 3'-dephospho-CoA + diphosphate [RHEA:19801]
Step 5 of 5: dephospho-CoA kinase (EC 2.7.1.24). Genes: coaE (ACCUM_0399, A0A5S4EKG6)
  3'-dephospho-CoA + ATP = ADP + CoA + H(+) [RHEA:18245]

Pathway: coenzyme A biosynthesis (cofactor biosynthesis) in Candidatus Accumulibacter phosphatis.
